MapMan bin: Secondary metabolism > terpenoids > methylerythritol phosphate (MEP) pathway > 1-deoxy-D-xylulose 5-phosphate reductase (DXR)
Species: Beta vulgaris subsp. vulgaris
Database: MapMan bin assignment (MapMan store resource 534)
Identifier: 9.1.2.3
Parent bin: Secondary metabolism > terpenoids > methylerythritol phosphate (MEP) pathway

Genes assigned to this bin (1):
- bv5_117060_pcwk
